A KEGG organism pathway
Organism: Cytobacillus gottheilii (Prokaryotes > Bacteria > Bacilli > Cytobacillus)
The steps and any description are KEGG's general ones. This genome's genes are matched to them by orthology.
Only part of this genome's gene assignments is listed here.

Interactions and regulation (reference wiring, genes placed by orthology)
  Key: -> activation, -| inhibition, => induced expression, =| repressed expression, --- binding, -+- dissociation, ..> indirect effect, -/- lost interaction, ... state change.
  Orthophosphate is linked to J1899_16760 [phoR] (relation type not given)
  Bacitracin/Ramoplanin A2/Vancomycin is linked to J1899_03985 [liaS] (relation type not given)
  J1899_08300 [desK]/J1899_12160 [desK] -> J1899_08305 [desR] (phosphorylation)
  J1899_08305 [desR] => J1899_12165 [FAD6]
  Oxygen is linked to J1899_14385 [resE] (relation type not given)
  Zinc cation/Lead is linked to J1899_03370 [zraS] (relation type not given)
  Bacitracin is linked to J1899_21475 [bceS] (relation type not given)
  Bacitracin is linked to J1899_06090 [braE] (relation type not given)
  the complex of J1899_03495 [cheA]/J1899_09775 [cheA] + J1899_19720 [mcp] -> J1899_09770 [cheB] (phosphorylation)
  J1899_09770 [cheB] -| J1899_19720 [mcp] (demethylation)
  J1899_03500 [cheR]/J1899_14165 [cheR] -> J1899_19720 [mcp] (methylation)
  J1899_06185 [vanSC] -> vanR (phosphorylation)
  vanR => vanT; J1899_13405 [vanY]; vanG; J1899_06175 [vanXY]
  J1899_08570 [kinD] -> spo0A (phosphorylation)
  Magnesium cation/Citrate is linked to J1899_03515 [citS] (relation type not given)
  (S)-Malate is linked to dcuS/J1899_11730 [yufL] (relation type not given)
  J1899_05110 [agrC] -> J1899_05115 [agrA] (phosphorylation)

Genes
  J1899_00910: NAD-dependent malic enzyme [K00027; EC 1.1.1.38]
  J1899_16835: NAD-dependent malic enzyme [K00027; EC 1.1.1.38]
  J1899_05900: cytochrome ubiquinol oxidase subunit I [K00425; EC 7.1.1.7]
  J1899_05895: cytochrome d ubiquinol oxidase subunit II [K00426; EC 7.1.1.7]
  J1899_03500: protein-glutamate O-methyltransferase CheR [K00575; EC 2.1.1.80]
  J1899_14165: protein-glutamate O-methyltransferase CheR [K00575; EC 2.1.1.80]
  J1899_06560: thiolase domain-containing protein [K00626; EC 2.3.1.9]
  J1899_21095: acetyl-CoA C-acetyltransferase [K00626; EC 2.3.1.9]
  J1899_13495: CoA transferase subunit A [K01034; EC 2.8.3.8, 2.8.3.9]
  J1899_20140: alkaline phosphatase [K01077; EC 3.1.3.1]
  wecB (J1899_11190): UDP-N-acetylglucosamine 2-epimerase (non-hydrolyzing) [K01791; EC 5.1.3.14]
  wecB (J1899_20925): UDP-N-acetylglucosamine 2-epimerase (non-hydrolyzing) [K01791; EC 5.1.3.14]
  glnA (J1899_10190): type I glutamate--ammonia ligase [K01915; EC 6.3.1.2]
  J1899_08955: heme A synthase [K02259; EC 1.17.99.9]
  J1899_02485: CpaF family protein [K02283; EC 7.4.2.8]
  tadA (J1899_22445): Flp pilus assembly complex ATPase component TadA [K02283; EC 7.4.2.8]
  dnaA (J1899_00005): chromosomal replication initiator protein [K02313]
  flgM (J1899_20010): negative regulator of flagellin synthesis FlgM [K02398]
  J1899_19975: flagellin protein [K02406]
  J1899_20650: nucleotide sugar dehydrogenase [K02472; EC 1.1.1.336]
  J1899_02470: PAS domain S-box protein [K02491; EC 2.7.13.3]
  J1899_03335: PAS domain S-box protein [K02491; EC 2.7.13.3]
  J1899_21780: PAS domain S-box protein [K02491; EC 2.7.13.3]
  motA (J1899_04155): chemotaxis protein MotA [K02556]
  motP (J1899_17120): chemotaxis protein MotA [K02556]
  J1899_02500: hypothetical protein [K02651]
  rpoN (J1899_19530): RNA polymerase sigma-54 factor [K03092]
  J1899_19720: methyl-accepting chemotaxis protein [K03406]
  J1899_03495: response regulator [K03407; EC 2.7.13.3]
  J1899_09775: chemotaxis protein CheA [K03407; EC 2.7.13.3]
  J1899_09770: chemotaxis response regulator protein-glutamate methylesterase [K03412; EC 3.1.1.61, 3.5.1.44]
  csrA (J1899_19980): carbon storage regulator [K03563]
  J1899_03820: trypsin-like peptidase domain-containing protein [K04771; EC 3.4.21.107]
  J1899_13405: M15 family metallopeptidase [K07260; EC 3.4.17.14]
  J1899_16760: PAS domain-containing protein [K07636; EC 2.7.13.3]
  J1899_14385: HAMP domain-containing protein [K07651; EC 2.7.13.3]
  walK (J1899_22015): cell wall metabolism sensor histidine kinase WalK [K07652; EC 2.7.13.3]
  J1899_08305: response regulator transcription factor [K07693]
  J1899_03855: HAMP domain-containing histidine kinase [K07697; EC 2.7.13.3]
  J1899_12585: two-component sensor histidine kinase [K07697; EC 2.7.13.3]
  J1899_15665: HAMP domain-containing histidine kinase [K07697; EC 2.7.13.3]
  spo0A (J1899_14815): two-component system, response regulator, stage 0 sporulation protein A [K07699]
  J1899_03900: histidine kinase [K07704; EC 2.7.13.3]
  J1899_05110: GHKL domain-containing protein [K07706; EC 2.7.13.3]
  J1899_05115: response regulator transcription factor [K07707]
  J1899_03370: PAS domain S-box protein [K07709; EC 2.7.13.3]
  J1899_01200: sensor histidine kinase [K07718; EC 2.7.13.3]
  J1899_20295: sensor histidine kinase [K07718; EC 2.7.13.3]
  J1899_20045: sensor histidine kinase [K07777; EC 2.7.13.3]
  J1899_08300: sensor histidine kinase [K07778; EC 2.7.13.3]
  J1899_12160: sensor histidine kinase [K07778; EC 2.7.13.3]
  J1899_12165: fatty acid desaturase [K10255; EC 1.14.19.23, 1.14.19.45]
  dcuS (J1899_00895): DcuS/MalK family sensor histidine kinase [K11614; EC 2.7.13.3]
  J1899_11730: Spo0B domain-containing protein [K11614; EC 2.7.13.3]
  J1899_03985: sensor histidine kinase [K11617; EC 2.7.13.3]
  J1899_21475: sensor histidine kinase [K11629; EC 2.7.13.3]
  J1899_06295: sensor histidine kinase [K11633; EC 2.7.13.3]
  J1899_03515: sensor histidine kinase [K11637; EC 2.7.13.3]
  J1899_04100: TRAP transporter substrate-binding protein [K11688]
  J1899_06535: TRAP transporter small permease [K11689]
  J1899_08570: two-component sensor histidine kinase [K13532; EC 2.7.13.3]
  J1899_04625: sensor histidine kinase [K14982; EC 2.7.13.3]
  vanT (J1899_06170): serine racemase VanT catalytic subunit [K18348; EC 5.1.1.18, 5.1.1.1]
  vanR (J1899_06190): two-component system, OmpR family, response regulator VanR [K18349]
  J1899_06185: HAMP domain-containing histidine kinase [K18350; EC 2.7.13.3]
  vanG (J1899_06180): D-alanine--D-serine ligase VanG [K18856; EC 6.3.2.35]
  J1899_06175: D-alanyl-D-alanine carboxypeptidase family protein [K18866; EC 3.4.13.22, 3.4.17.14]
  J1899_06670: HAMP domain-containing histidine kinase [K18940; EC 2.7.13.3]
  J1899_06090: bacitracin transport system permease protein [K19084]

The pathway described above: Two-component system - Cytobacillus gottheilii
KEGG pathway cgot02020
Class: Environmental Information Processing > Signal transduction

Modules complete in this genome
  Vancomycin resistance, D-Ala-D-Ser type (M00652)
